L-arginine biosynthesis in Bifidobacterium simiarum

Class: Amino-acid biosynthesis. Proteins placed by automatic annotation (unreviewed entries).

Sub-pathway: N(2)-acetyl-L-ornithine from L-glutamate
Step 1 of 4: amino-acid N-acetyltransferase (EC 2.3.1.1); glutamate N-acetyltransferase (EC 2.3.1.35). Genes: argJ (CSQ87_05930, A0A2M9HE83)
  L-glutamate + acetyl-CoA = N-acetyl-L-glutamate + CoA + H(+) [RHEA:24292]
  N(2)-acetyl-L-ornithine + L-glutamate = N-acetyl-L-glutamate + L-ornithine [RHEA:15349]
Step 2 of 4: acetylglutamate kinase (EC 2.7.2.8). Genes: argB (CSQ87_05935, A0A2M9HEB0)
  N-acetyl-L-glutamate + ATP = N-acetyl-L-glutamyl 5-phosphate + ADP [RHEA:14629]
Step 3 of 4: N-acetyl-gamma-glutamyl-phosphate reductase (EC 1.2.1.38). Genes: argC (CSQ87_05925, A0A2M9HE87)
  N-acetyl-L-glutamate 5-semialdehyde + phosphate + NADP(+) = N-acetyl-L-glutamyl 5-phosphate + NADPH + H(+) [RHEA:21588]
Step 4 of 4: acetylornithine transaminase (EC 2.6.1.11). Genes: argD (CSQ87_05940, A0A2M9HEA6)
  N(2)-acetyl-L-ornithine + 2-oxoglutarate = N-acetyl-L-glutamate 5-semialdehyde + L-glutamate [RHEA:18049]

Sub-pathway: carbamoyl phosphate from bicarbonate
Step 1 of 1: carbamoyl-phosphate synthase (glutamine-hydrolyzing) (EC 6.3.5.5). Genes: carA (CSQ87_00155, A0A2M9HHS5)
  hydrogencarbonate + L-glutamine + 2 ATP + H2O = carbamoyl phosphate + L-glutamate + 2 ADP + phosphate + 2 H(+) [RHEA:18633]
  L-glutamine + H2O = L-glutamate + NH4(+) [RHEA:15889]
Step 1 of 1: carbamoyl-phosphate synthase (glutamine-hydrolyzing) (EC 6.3.5.5); carbamoyl-phosphate synthase (ammonia) (EC 6.3.4.16). Genes: carB (CSQ87_00160, A0A2M9HGU8)
  hydrogencarbonate + L-glutamine + 2 ATP + H2O = carbamoyl phosphate + L-glutamate + 2 ADP + phosphate + 2 H(+) [RHEA:18633]
  hydrogencarbonate + NH4(+) + 2 ATP = carbamoyl phosphate + 2 ADP + phosphate + 2 H(+) [RHEA:18029]

Sub-pathway: L-arginine from L-ornithine and carbamoyl phosphate
Step 2 of 3: argininosuccinate synthase (EC 6.3.4.5). Genes: argG (CSQ87_05955, A0A2M9HE98)
  L-citrulline + L-aspartate + ATP = 2-(N(omega)-L-arginino)succinate + AMP + diphosphate + H(+) [RHEA:10932]
Step 3 of 3: argininosuccinate lyase (EC 4.3.2.1). Genes: argH (CSQ87_06040, A0A2M9HEA5)
  2-(N(omega)-L-arginino)succinate = fumarate + L-arginine [RHEA:24020]

Not placed at a step:
Other members. Genes: argR (CSQ87_05950, A0A2M9HEQ1)
